A KEGG organism pathway
Organism: Hyperoodon ampullatus (northern bottlenose whale)
The steps and any description are KEGG's general ones. This genome's genes are matched to them by orthology.
Only part of this genome's gene assignments is listed here.

Reactions
Pyridoxal => 4-Pyridoxate. Pyridoxal + Oxygen + H2O <=> 4-Pyridoxate + Hydrogen peroxide (R01709, EC 1.2.3.1). Catalysed by aldehyde oxidase: LOC307057402 (307057402).

Name of this pathway: Vitamin B6 metabolism - Hyperoodon ampullatus (northern bottlenose whale)
KEGG pathway hamp00750
Class: Metabolism > Metabolism of cofactors and vitamins
